Organism: Helianthus annuus
Source: MapMan bin assignment (PLAZA 5.0)

Genes assigned to this bin (1):
- HanXRQChr16g0498051

MapMan bin: Cellular respiration > oxidative phosphorylation > NADH dehydrogenase complex > non-core modules > component CAL
Identifier: 2.4.1.4.11
Parent bin: Cellular respiration > oxidative phosphorylation > NADH dehydrogenase complex > non-core modules
